# Renin secretion - Nomascus leucogenys (northern white-cheeked gibbon)
KEGG pathway nle04924
Organism: Nomascus leucogenys (northern white-cheeked gibbon) (Eukaryotes > Animals > Mammals > Primates)
Projected from a reference pathway through KEGG orthologs, so not all of it need apply to this organism.
Class: Organismal Systems > Endocrine system

The aspartyl-protease renin is the key regulator of the renin-angiotensin-aldosterone system, which is critically involved in extracellular fluid volume and blood pressure homeostasis of the body. Renin is synthesized, stored in, and released into circulation by the juxtaglomerular (JG) cells of the kidney. Secretion of renin from JG cells at the organ level is controlled by the four main mechanisms: the sympathetic nervous system, the local JG apparatus baroreflex, the macula densa mechanism, and several hormones acting locally within the JG apparatus. Renin secretion at the level of renal JG cells appears to be controlled mainly by classic second messengers, namely cAMP, cGMP, and free cytosolic calcium concentration. While cAMP generally stimulates renin release and the intracellular calcium concentration suppresses the exocytosis of renin, the effects of cGMP in the regulation of the renin system are more complex as it both may stimulate or inhibit renin release.

Interactions and regulation (reference wiring, genes placed by orthology)
Key: -> activation, -| inhibition, => induced expression, =| repressed expression, --- binding, -+- dissociation, ..> indirect effect, -/- lost interaction, ... state change.
L-Adrenaline -> ADRB1/ADRB2/ADRB3
ADRB1/ADRB2/ADRB3 -> GNAS/115830355 [GNAS]
GNAS/115830355 [GNAS] -> ADCY5/ADCY6
ADCY5/ADCY6 -> 3',5'-Cyclic AMP
3',5'-Cyclic AMP -> PRKACA/PRKACB/PRKACG
PRKACA/PRKACB/PRKACG -> CREB1; KCNMA1
CREB1 => REN
L-Noradrenaline -> ADRB1/ADRB2/ADRB3
Prostaglandin E2 -> PTGER2/PTGER4
PTGER2/PTGER4 -> GNAS/115830355 [GNAS]
Adenosine -> ADORA1
ADORA1 -> GNAI3/GNAI2/GNAI1
GNAI3/GNAI2/GNAI1 -| ADCY5/ADCY6
ADCYAP1 -> ADCYAP1R1
ADCYAP1R1 -> GNAS/115830355 [GNAS]
AQP1 -> PTGER2/PTGER4 (indirect effect)
Calcium cation -| ADCY5/ADCY6
EDN1/EDN2/EDN3 -> EDNRA
EDNRA -> GNAQ
EDNRA -| KCNJ2
GNAQ -> PLCB1 group (PLCB1, PLCB4, PLCB3, PLCB2)
PLCB1 group -> D-myo-Inositol 1,4,5-trisphosphate
D-myo-Inositol 1,4,5-trisphosphate -> ITPR1/ITPR2/ITPR3
AGTR1 -> Angiotensin II
AGTR1 -> GNAQ
Calcium cation -> PDE1B/PDE1A/PDE1C; CALM2 group (CALM2, CALML6, CALML4, CALM1, CALM3, CALML5, CALML3, 100586234 [CALM])
CALM2 group -> PPP3CA group (PPP3CA, PPP3CC, PPP3CB, PPP3R1, PPP3R2)
Nitric oxide -> GUCY1A1 group (GUCY1A1, GUCY1A2, GUCY1B1, 100600502 [GUCY1B])
GUCY1A1 group -> 3',5'-Cyclic GMP
3',5'-Cyclic GMP -| PDE3A/PDE3B
NPPA -> NPR1
NPR1 -> 3',5'-Cyclic GMP

Genes
100592115: angiotensin-converting enzyme [K01283; EC 3.4.15.1]
105737894: LOW QUALITY PROTEIN: angiotensin-converting enzyme-like protein Ace3 [K01283; EC 3.4.15.1]
CTSB (100604807): cathepsin B isoform X1 [K01363; EC 3.4.22.1]
REN (100592810): renin [K01380; EC 3.4.23.15]
CALM2 (100582584): calmodulin-2 [K02183]
CALML6 (100584686): calmodulin-like protein 6 [K02183]
100586234: calmodulin-like [K02183]
CALML4 (100588287): calmodulin-like protein 4 isoform X1 [K02183]
CALM1 (100595594): calmodulin-1 [K02183]
CALM3 (100602246): calmodulin-3 [K02183]
CALML5 (100603253): calmodulin-like protein 5 [K02183]
CALML3 (100607765): calmodulin-like protein 3 [K02183]
ADRB1 (100606030): beta-1 adrenergic receptor [K04141]
ADRB2 (100589389): beta-2 adrenergic receptor [K04142]
ADRB3 (100596541): beta-3 adrenergic receptor [K04143]
AGTR1 (100603931): type-1 angiotensin II receptor isoform X3 [K04166]
EDNRA (100582894): endothelin-1 receptor isoform X1 [K04197]
PTGER2 (100581272): prostaglandin E2 receptor EP2 subtype [K04259]
PTGER4 (100594164): prostaglandin E2 receptor EP4 subtype [K04261]
ADORA1 (100599470): LOW QUALITY PROTEIN: adenosine receptor A1 [K04265]
PRKACA (100579779): cAMP-dependent protein kinase catalytic subunit alpha [K04345; EC 2.7.11.11]
PRKACB (100583577): cAMP-dependent protein kinase catalytic subunit beta isoform X8 [K04345; EC 2.7.11.11]
PRKACG (100607741): LOW QUALITY PROTEIN: cAMP-dependent protein kinase catalytic subunit gamma [K04345; EC 2.7.11.11]
PPP3CA (100583664): serine/threonine-protein phosphatase 2B catalytic subunit alpha isoform isoform X1 [K04348; EC 3.1.3.16]
PPP3CC (100598029): serine/threonine-protein phosphatase 2B catalytic subunit gamma isoform isoform X1 [K04348; EC 3.1.3.16]
PPP3CB (100607264): serine/threonine-protein phosphatase 2B catalytic subunit beta isoform isoform X1 [K04348; EC 3.1.3.16]
ADCYAP1R1 (100603556): pituitary adenylate cyclase-activating polypeptide type I receptor isoform X1 [K04587]
GNAI3 (100583621): guanine nucleotide-binding protein G(i) subunit alpha [K04630]
GNAI2 (100588993): guanine nucleotide-binding protein G(i) subunit alpha-2 isoform X1 [K04630]
GNAI1 (100604896): guanine nucleotide-binding protein G(i) subunit alpha-1 isoform X2 [K04630]
GNAS (101176289): guanine nucleotide-binding protein G(s) subunit alpha isoform X7 [K04632]
115830355: neuroendocrine secretory protein 55 [K04632]
GNAQ (100594473): guanine nucleotide-binding protein G(q) subunit alpha [K04634]
CACNA1C (100580437): voltage-dependent L-type calcium channel subunit alpha-1C isoform X1 [K04850]
CACNA1D (100600997): voltage-dependent L-type calcium channel subunit alpha-1D isoform X1 [K04851]
CACNA1F (100590475): voltage-dependent L-type calcium channel subunit alpha-1F isoform X1 [K04853]
CACNA1S (100589614): voltage-dependent L-type calcium channel subunit alpha-1S [K04857]
KCNMA1 (100589545): calcium-activated potassium channel subunit alpha-1 isoform X12 [K04936]
ITPR1 (100587159): inositol 1,4,5-trisphosphate receptor type 1 isoform X1 [K04958]
ITPR2 (100599135): inositol 1,4,5-trisphosphate receptor type 2 isoform X2 [K04959]
ITPR3 (100585914): inositol 1,4,5-trisphosphate receptor type 3 [K04960]
KCNJ2 (100592496): potassium inwardly-rectifying channel subfamily J member 2 [K04996]
CLCA1 (100604179): calcium-activated chloride channel regulator 1 [K05027]
CLCA2 (100604523): calcium-activated chloride channel regulator 2 [K05028]
CLCA4 (100604855): calcium-activated chloride channel regulator 3/4 [K05030]
EDN3 (100579456): endothelin-3 isoform X1 [K05227]
ADCYAP1 (100581575): pituitary adenylate cyclase-activating polypeptide isoform X1 [K05262]
PLCB1 (100597115): 1-phosphatidylinositol 4,5-bisphosphate phosphodiesterase beta-1 isoform X1 [K05858; EC 3.1.4.11]
PLCB4 (100600507): 1-phosphatidylinositol 4,5-bisphosphate phosphodiesterase beta-4 isoform X3 [K05858; EC 3.1.4.11]
PLCB3 (100600865): 1-phosphatidylinositol 4,5-bisphosphate phosphodiesterase beta-3 [K05858; EC 3.1.4.11]
PLCB2 (100606558): 1-phosphatidylinositol 4,5-bisphosphate phosphodiesterase beta-2 isoform X1 [K05858; EC 3.1.4.11]
CREB1 (100586647): cyclic AMP-responsive element-binding protein 1 isoform X2 [K05870]
PPP3R1 (100593195): calcineurin subunit B type 1 [K06268]
PPP3R2 (100600788): calcineurin subunit B type 2 [K06268]
ADCY5 (100580455): adenylate cyclase type 5 isoform X1 [K08045; EC 4.6.1.1]
ADCY6 (100589304): adenylate cyclase type 6 [K08046; EC 4.6.1.1]
AGT (100605443): angiotensinogen [K09821]
AQP1 (100604010): aquaporin-1 [K09864]
GUCY1A1 (100581660): guanylate cyclase soluble subunit alpha-1 [K12318; EC 4.6.1.2]
GUCY1A2 (100592351): guanylate cyclase soluble subunit alpha-2 [K12318; EC 4.6.1.2]
GUCY1B1 (100583335): guanylate cyclase soluble subunit beta-1 isoform X2 [K12319; EC 4.6.1.2]
100600502: LOW QUALITY PROTEIN: guanylate cyclase soluble subunit beta-2-like [K12319; EC 4.6.1.2]
NPR1 (100601694): atrial natriuretic peptide receptor 1 isoform X1 [K12323; EC 4.6.1.2]
NPPA (100597587): natriuretic peptides A [K12334]
PDE3B (100600080): cGMP-inhibited 3',5'-cyclic phosphodiesterase B [K13296; EC 3.1.4.17]
PDE1B (100604911): calcium/calmodulin-dependent 3',5'-cyclic nucleotide phosphodiesterase 1B isoform X1 [K13755; EC 3.1.4.17]
PDE1A (100606151): calcium/calmodulin-dependent 3',5'-cyclic nucleotide phosphodiesterase 1A isoform X2 [K13755; EC 3.1.4.17]
PDE1C (100606919): calcium/calmodulin-dependent 3',5'-cyclic nucleotide phosphodiesterase 1C isoform X1 [K13755; EC 3.1.4.17]
ORAI1 (100591849): calcium release-activated calcium channel protein 1 [K16056]
EDN1 (100579923): endothelin-1 [K16366]
EDN2 (100587882): endothelin-2 isoform X1 [K16367]
PDE3A (100583391): cGMP-inhibited 3',5'-cyclic phosphodiesterase A [K19021; EC 3.1.4.17]
PRKG2 (100584834): cGMP-dependent protein kinase 2 isoform X1 [K19477; EC 2.7.11.12]
